Organism: Spirodela polyrhiza
Source: MapMan bin assignment (MapMan store resource 545)

Polypeptide (1):
spipo4g0089000

Receptor (1):
spipo9g0022500

MapMan bin: Phytohormone action > signalling peptides > NCRP (non-cysteine-rich-peptide) category > PIP/PIPL-peptide activity
Identifier: 11.10.1.1
Parent bin: Phytohormone action > signalling peptides > NCRP (non-cysteine-rich-peptide) category
Child terms with annotated genes: Phytohormone action > signalling peptides > NCRP (non-cysteine-rich-peptide) category > PIP/PIPL-peptide activity > PIP/PIPL-precursor polypeptide (1); Phytohormone action > signalling peptides > NCRP (non-cysteine-rich-peptide) category > PIP/PIPL-peptide activity > PIP/PIPL peptide receptor (RLK7) (1)
